ENSBTAG00000049493
Organism: Bos taurus

Receptors in cell-cell communication lists:
ENSBTAG00000049493: listed by ConnectomeDB2025; inferred from the human pair; PMID 25171406